L-serine biosynthesis in Paenibacillus solani

Class: Amino-acid biosynthesis. Proteins placed by automatic annotation (unreviewed entries).

Sub-pathway: L-serine from 3-phospho-D-glycerate
Step 1 of 3: phosphoglycerate dehydrogenase (EC 1.1.1.95); 2-oxoglutarate reductase (EC 1.1.1.399). Genes: AM231_05735 (A0A0M1P3U0)
  (2R)-3-phosphoglycerate + NAD(+) = 3-phosphooxypyruvate + NADH + H(+) [RHEA:12641]
  (R)-2-hydroxyglutarate + NAD(+) = 2-oxoglutarate + NADH + H(+) [RHEA:49612]
Step 2 of 3: phosphoserine transaminase (EC 2.6.1.52). Genes: serC (AM231_18245, A0A0M1NJI6)
  O-phospho-L-serine + 2-oxoglutarate = 3-phosphooxypyruvate + L-glutamate [RHEA:14329]
  4-(phosphooxy)-L-threonine + 2-oxoglutarate = (R)-3-hydroxy-2-oxo-4-phosphooxybutanoate + L-glutamate [RHEA:16573]
